# Carotenoid biosynthesis - Pontibacter actiniarum
KEGG pathway pact00906
Organism: Pontibacter actiniarum (Prokaryotes > Bacteria > Bacteroidota > Pontibacter)
The steps and any description are KEGG's general ones. This genome's genes are matched to them by orthology.
Only part of this genome's gene assignments is listed here.
Class: Metabolism > Metabolism of terpenoids and polyketides

Lycopene biosynthesis, geranylgeranyl-PP => lycopene (module M00097, complete in this genome)
Step 1: Geranylgeranyl diphosphate => Prephytoene diphosphate. 2 Geranylgeranyl diphosphate <=> Diphosphate + Prephytoene diphosphate (R02065, EC 2.5.1.32). Catalysed by 15-cis-phytoene synthase: CA264_10905.
Step 2: Prephytoene diphosphate => 15-cis-Phytoene. Prephytoene diphosphate <=> Diphosphate + 15-cis-Phytoene (R04218, EC 2.5.1.32). Catalysed by 15-cis-phytoene synthase: CA264_10905.
Step 3: 15-cis-Phytoene => 15,9'-dicis-Phytofluene. Reaction R09653.
Step 4: 15,9'-dicis-Phytofluene => 9,15,9'-tricis-zeta-Carotene. Reaction R09654.
Step 5: 9,15,9'-tricis-zeta-Carotene => 9,9'-dicis-zeta-Carotene. Reaction R09655.
Step 6: 9,9'-dicis-zeta-Carotene => 7,9,9'-tricis-Neurosporene. Reaction R09656.
Step 7: 7,9,9'-tricis-Neurosporene => 7,9,7',9'-tetracis-Lycopene. Reaction R09658.
Step 8: 7,9,7',9'-tetracis-Lycopene => Lycopene. Reaction R07512.
Step 9: From the product of step 2: 15-cis-Phytoene => all-trans-Phytofluene. 15-cis-Phytoene + Acceptor <=> all-trans-Phytofluene + Reduced acceptor (R09692, EC 1.3.99.28, 1.3.99.29, 1.3.99.31). Catalysed by phytoene desaturase: CA264_10910.
Step 10: all-trans-Phytofluene => all-trans-zeta-Carotene. all-trans-Phytofluene + Acceptor <=> all-trans-zeta-Carotene + Reduced acceptor (R04787, EC 1.3.99.28, 1.3.99.29, 1.3.99.31). Catalysed by phytoene desaturase: CA264_10910.
Step 11: all-trans-zeta-Carotene => all-trans-Neurosporene. all-trans-zeta-Carotene + Reduced acceptor + Oxygen <=> all-trans-Neurosporene + 2 H2O + Acceptor (R04798, EC 1.3.99.26, 1.3.99.28, 1.3.99.31). Catalysed by phytoene desaturase: CA264_10910.
Step 12: all-trans-Neurosporene => Lycopene. all-trans-Neurosporene + Reduced acceptor + Oxygen <=> Lycopene + Acceptor + 2 H2O (R04800, EC 1.3.99.26, 1.3.99.31). Catalysed by phytoene desaturase: CA264_10910.

Astaxanthin biosynthesis, beta-carotene => astaxanthin (module M01044, complete in this genome)
Step 1: beta-Carotene => Echinenone. beta-Carotene + 2 Reduced acceptor + 2 Oxygen <=> Echinenone + 2 Acceptor + 3 H2O (R05345, EC 1.14.99.63). Catalysed by beta-carotene/zeaxanthin 4-ketolase: CA264_10885.
Step 2: Echinenone => Canthaxanthin. Echinenone + 2 Reduced acceptor + 2 Oxygen <=> Canthaxanthin + 2 Acceptor + 3 H2O (R07563, EC 1.14.99.63). Catalysed by beta-carotene/zeaxanthin 4-ketolase: CA264_10885.
Step 3: Canthaxanthin => Phoenicoxanthin. Canthaxanthin + 2 Reduced ferredoxin + H+ + Oxygen <=> Phoenicoxanthin + 2 Oxidized ferredoxin + H2O (R07568, EC 1.14.15.24). Catalysed by beta-carotene 3-hydroxylase: CA264_10925.
Step 4: Phoenicoxanthin => Astaxanthin. Phoenicoxanthin + 2 Reduced ferredoxin + H+ + Oxygen <=> Astaxanthin + 2 Oxidized ferredoxin + H2O (R07572, EC 1.14.15.24). Catalysed by beta-carotene 3-hydroxylase: CA264_10925.

Zeaxanthin biosynthesis, lycopene => beta-carotene => zeaxanthin (module M01045, partly present)
Step 1: Lycopene => gamma-Carotene. Reaction R05341.
Step 2: gamma-Carotene => beta-Carotene. Reaction R03824.
Step 3: beta-Carotene => beta-Cryptoxanthin. beta-Carotene + 2 Reduced ferredoxin + H+ + Oxygen <=> beta-Cryptoxanthin + 2 Oxidized ferredoxin + H2O (R07558, EC 1.14.15.24). Catalysed by beta-carotene 3-hydroxylase: CA264_10925.
Step 4: beta-Cryptoxanthin => Zeaxanthin. beta-Cryptoxanthin + 2 Reduced ferredoxin + H+ + Oxygen <=> Zeaxanthin + 2 Oxidized ferredoxin + H2O (R07559, EC 1.14.15.24). Catalysed by beta-carotene 3-hydroxylase: CA264_10925.

Further reactions
  4,4'-Diaponeurosporen-4-al => 4,4'-Diaponeurosporenic acid. 4,4'-Diaponeurosporen-4-al + Reduced acceptor + Oxygen <=> 4,4'-Diaponeurosporenic acid + Acceptor + H2O (R09728, EC 1.2.99.-). Catalysed by diapolycopene oxygenase: CA264_17000.
  alpha-Carotene => Zeinoxanthin. alpha-Carotene + 2 Reduced ferredoxin + H+ + Oxygen <=> Zeinoxanthin + 2 Oxidized ferredoxin + H2O (R07530, EC 1.14.15.24). Catalysed by beta-carotene 3-hydroxylase: CA264_10925.
  Prephytoene diphosphate => 15-cis-Phytoene. Prephytoene diphosphate <=> all-trans-Phytoene + Diphosphate (R07270, EC 2.5.1.32). Catalysed by 15-cis-phytoene synthase: CA264_10905.
  4,4'-Diaponeurosporene => 4,4'-Diaponeurosporenic acid. 4,4'-Diaponeurosporene + 3 Reduced acceptor + 3 Oxygen <=> 4,4'-Diaponeurosporenic acid + 3 Acceptor + 4 H2O (R07654). Catalysed by diapolycopene oxygenase: CA264_17000.
  4,4'-Diapolycopene => 4,4'-Diapolycopenedial. 4,4'-Diapolycopene + 4 Reduced acceptor + 4 Oxygen <=> 4,4'-Diapolycopenedial + 4 Acceptor + 6 H2O (R09671, EC 1.14.99.44). Catalysed by diapolycopene oxygenase: CA264_17000.
  (3R,2'S)-Myxol 2'-alpha-L-fucoside => (3S,2'S)-4-Ketomyxol 2'-alpha-L-fucoside. (3R,2'S)-Myxol 2'-alpha-L-fucoside + 2 Reduced acceptor + 2 Oxygen <=> (3S,2'S)-4-Ketomyxol 2'-alpha-L-fucoside + 2 Acceptor + 3 H2O (R07557, EC 1.14.99.64). Catalysed by beta-carotene/zeaxanthin 4-ketolase: CA264_10885.
  alpha-Cryptoxanthin => Lutein. alpha-Cryptoxanthin + 2 Reduced ferredoxin + H+ + Oxygen <=> Lutein + 2 Oxidized ferredoxin + H2O (R07851, EC 1.14.15.24). Catalysed by beta-carotene 3-hydroxylase: CA264_10925.
  Echinenone => 3'-Hydroxyechinenone. Echinenone + 2 Reduced ferredoxin + H+ + Oxygen <=> 3'-Hydroxyechinenone + 2 Oxidized ferredoxin + H2O (R07561, EC 1.14.15.24). Catalysed by beta-carotene 3-hydroxylase: CA264_10925.
  3'-Hydroxyechinenone => Phoenicoxanthin. 3'-Hydroxyechinenone + 2 Reduced acceptor + 2 Oxygen <=> Phoenicoxanthin + 2 Acceptor + 3 H2O (R07566, EC 1.14.99.64). Catalysed by beta-carotene/zeaxanthin 4-ketolase: CA264_10885.
  3'-Hydroxyechinenone => Adonixanthin. 3'-Hydroxyechinenone + 2 Reduced ferredoxin + H+ + Oxygen <=> Adonixanthin + 2 Oxidized ferredoxin + H2O (R07569, EC 1.14.15.24). Catalysed by beta-carotene 3-hydroxylase: CA264_10925.
  Adonixanthin => Astaxanthin. Adonixanthin + 2 Reduced acceptor + 2 Oxygen <=> Astaxanthin + 2 Acceptor + 3 H2O (R07573, EC 1.14.99.64). Catalysed by beta-carotene/zeaxanthin 4-ketolase: CA264_10885.
  Echinenone => 3-Hydroxyechinenone. Echinenone + 2 Reduced ferredoxin + H+ + Oxygen <=> 3-Hydroxyechinenone + 2 Oxidized ferredoxin + H2O (R07562, EC 1.14.15.24). Catalysed by beta-carotene 3-hydroxylase: CA264_10925.
  3-Hydroxyechinenone => Phoenicoxanthin. 3-Hydroxyechinenone + 2 Reduced acceptor + 2 Oxygen <=> Phoenicoxanthin + 2 Acceptor + 3 H2O (R07567, EC 1.14.99.63). Catalysed by beta-carotene/zeaxanthin 4-ketolase: CA264_10885.
  3-Hydroxyechinenone => Adonixanthin. 3-Hydroxyechinenone + 2 Reduced ferredoxin + H+ + Oxygen <=> Adonixanthin + 2 Oxidized ferredoxin + H2O (R07570, EC 1.14.15.24). Catalysed by beta-carotene 3-hydroxylase: CA264_10925.
  Zeaxanthin => Adonixanthin. Zeaxanthin + 2 Reduced acceptor + 2 Oxygen <=> Adonixanthin + 2 Acceptor + 3 H2O (R07571, EC 1.14.99.64). Catalysed by beta-carotene/zeaxanthin 4-ketolase: CA264_10885.
  beta-Cryptoxanthin => 3'-Hydroxyechinenone. beta-Cryptoxanthin + 2 Reduced acceptor + 2 Oxygen <=> 3'-Hydroxyechinenone + 2 Acceptor + 3 H2O (R07564, EC 1.14.99.63). Catalysed by beta-carotene/zeaxanthin 4-ketolase: CA264_10885.
  beta-Cryptoxanthin => 3-Hydroxyechinenone. beta-Cryptoxanthin + 2 Reduced acceptor + 2 Oxygen <=> 3-Hydroxyechinenone + 2 Acceptor + 3 H2O (R07565, EC 1.14.99.64). Catalysed by beta-carotene/zeaxanthin 4-ketolase: CA264_10885.

Modules complete in this genome
  Lycopene biosynthesis, geranylgeranyl-PP => lycopene (M00097)
  Astaxanthin biosynthesis, beta-carotene => astaxanthin (M01044)
